A KEGG organism pathway
Organism: Mycolicibacterium moriokaense (Prokaryotes > Bacteria > Actinomycetota > Mycolicibacterium)
The steps and any description are KEGG's general ones. This genome's genes are matched to them by orthology.

Reactions
* Urea => CO2. Urea + H2O <=> CO2 + 2 Ammonia (R00131, EC 3.5.1.5). Catalysed by urease subunit alpha: ureC (MMOR_33140); urease subunit beta: ureB (MMOR_33130); urease subunit gamma: ureA (MMOR_33120).
* Urea-1-carboxylate => CO2. Urea-1-carboxylate + H2O <=> 2 CO2 + 2 Ammonia (R00005, EC 3.5.1.54). Catalysed by allophanate hydrolase: MMOR_33510.
* Urea => HCO3-. Urea + 2 H2O <=> HCO3- + 2 Ammonia (R13420, EC 3.5.1.5). Catalysed by urease subunit alpha: ureC; urease subunit beta: ureB; urease subunit gamma: ureA.
* Biuret => Urea-1-carboxylate. Biuret + H2O <=> Urea-1-carboxylate + Ammonia (R05563, EC 3.5.1.84). Catalysed by biuret amidohydrolase: MMOR_14390.

This pathway is Atrazine degradation - Mycolicibacterium moriokaense.
KEGG pathway mmor00791
Class: Metabolism > Xenobiotics biodegradation and metabolism
